Pathway: Carbon fixation in photosynthetic organisms - Trueperella pecoris
KEGG pathway tpec00710
Organism: Trueperella pecoris (Prokaryotes > Bacteria > Actinomycetota > Trueperella)
Genes are placed on KEGG's reference pathway by orthology. The organism may not use every step.
Class: Metabolism > Energy metabolism

Reductive pentose phosphate cycle (Calvin cycle) (module M00165, partly present)
Step 1: CO2 + D-Ribulose 1,5-bisphosphate => 3-Phospho-D-glycerate. Reaction R00024. No gene is listed for this step.
Step 2: 3-Phospho-D-glycerate => 3-Phospho-D-glyceroyl phosphate. ATP + 3-Phospho-D-glycerate <=> ADP + 3-Phospho-D-glyceroyl phosphate (R01512, EC 2.7.2.3). Catalysed by phosphoglycerate kinase: HLG82_04720.
Step 3: 3-Phospho-D-glyceroyl phosphate => D-Glyceraldehyde 3-phosphate. D-Glyceraldehyde 3-phosphate + Orthophosphate + NAD+ <=> 3-Phospho-D-glyceroyl phosphate + NADH + H+ (R01061, EC 1.2.1.12). Catalysed by glyceraldehyde 3-phosphate dehydrogenase (phosphorylating): gap (HLG82_04715).
Step 4: D-Glyceraldehyde 3-phosphate <=> Glycerone phosphate (R01015, EC 5.3.1.1). Catalysed by triosephosphate isomerase (TIM): HLG82_04725.
Step 5: D-Glyceraldehyde 3-phosphate + Glycerone phosphate => D-Fructose 1,6-bisphosphate. D-Fructose 1,6-bisphosphate <=> Glycerone phosphate + D-Glyceraldehyde 3-phosphate (R01068, EC 4.1.2.13). Catalysed by fructose-bisphosphate aldolase, class II: fbaA (HLG82_08620).
Step 6: D-Fructose 1,6-bisphosphate => D-Fructose 6-phosphate. Reaction R00762. No gene is listed for this step.
Step 7: D-Fructose 6-phosphate + D-Glyceraldehyde 3-phosphate <=> D-Erythrose 4-phosphate + D-Xylulose 5-phosphate (R01067, EC 2.2.1.1). Catalysed by transketolase: HLG82_04750.
Step 8: D-Erythrose 4-phosphate + Glycerone phosphate => Sedoheptulose 1,7-bisphosphate. Sedoheptulose 1,7-bisphosphate <=> Glycerone phosphate + D-Erythrose 4-phosphate (R01829, EC 4.1.2.13). Catalysed by fructose-bisphosphate aldolase, class II: fbaA.
Step 9: From the product of step 7: D-Erythrose 4-phosphate + D-Fructose 6-phosphate => Sedoheptulose 7-phosphate + D-Glyceraldehyde 3-phosphate. Sedoheptulose 7-phosphate + D-Glyceraldehyde 3-phosphate <=> D-Erythrose 4-phosphate + D-Fructose 6-phosphate (R08575, EC 2.2.1.2). Catalysed by transaldolase: tal (HLG82_04745), HLG82_09175.
Step 10: From the product of step 8: Sedoheptulose 1,7-bisphosphate => Sedoheptulose 7-phosphate. Reaction R01845. No gene is listed for this step.
Step 11: Sedoheptulose 7-phosphate + D-Glyceraldehyde 3-phosphate <=> D-Ribose 5-phosphate + D-Xylulose 5-phosphate (R01641, EC 2.2.1.1). Catalysed by transketolase: HLG82_04750.
Step 12: D-Ribose 5-phosphate <=> D-Ribulose 5-phosphate (R01056, EC 5.3.1.6). Catalysed by ribose 5-phosphate isomerase B: HLG82_06545, HLG82_08290.
Step 13: From the product of step 11: D-Xylulose 5-phosphate => D-Ribulose 5-phosphate. D-Ribulose 5-phosphate <=> D-Xylulose 5-phosphate (R01529, EC 5.1.3.1). Catalysed by ribulose-phosphate 3-epimerase: rpe (HLG82_04895).
Step 14: D-Ribulose 5-phosphate => D-Ribulose 1,5-bisphosphate. Reaction R01523. No gene is listed for this step.

Further reactions
Oxaloacetate => (S)-Malate. (S)-Malate + NAD+ <=> Oxaloacetate + NADH + H+ (R00342, EC 1.1.1.37). Catalysed by malate dehydrogenase: HLG82_02670.
Pyruvate => Phosphoenolpyruvate. ATP + Pyruvate + Orthophosphate <=> AMP + Phosphoenolpyruvate + Diphosphate (R00206, EC 2.7.9.1). Catalysed by pyruvate, orthophosphate dikinase: HLG82_07880.

Compounds on the reference map, across all species
H2O; CO2; Pyruvate; Oxaloacetate; L-Alanine; L-Aspartate; Phosphoenolpyruvate; D-Fructose 6-phosphate; Glycerone phosphate; D-Ribose 5-phosphate; D-Glyceraldehyde 3-phosphate; (S)-Malate; 3-Phospho-D-glycerate; D-Ribulose 5-phosphate; D-Xylulose 5-phosphate; 3-Phospho-D-glyceroyl phosphate; D-Erythrose 4-phosphate; D-Fructose 1,6-bisphosphate; Sedoheptulose 1,7-bisphosphate; D-Ribulose 1,5-bisphosphate; Sedoheptulose 7-phosphate

Related pathways
Glycolysis / Gluconeogenesis; Phenylalanine, tyrosine and tryptophan biosynthesis; Glyoxylate and dicarboxylate metabolism; Other carbon fixation pathways
